Organism: Streptomyces melanosporofaciens. Proteins placed by automatic annotation (unreviewed entries).

Other members. Genes: SAMN04490356_3653 (A0A1H4RG56)

Pathway: glycosylphosphatidylinositol-anchor biosynthesis (glycolipid biosynthesis) in Streptomyces melanosporofaciens.
